L-proline degradation into L-glutamate in Wallemia ichthyophaga EXF-994

Class: Amino-acid degradation. Proteins placed by automatic annotation (unreviewed entries).

Sub-pathway: L-glutamate from L-proline
Step 2 of 2: L-glutamate gamma-semialdehyde dehydrogenase (EC 1.2.1.88). Genes: J056_003071 (R9AN18)
  L-glutamate 5-semialdehyde + NAD(+) + H2O = L-glutamate + NADH + 2 H(+) [RHEA:30235]
